# Cellular respiration > oxidative phosphorylation > NADH dehydrogenase complex > module Q (electron output)

Organism: Magnolia biondii
Source: MapMan bin assignment (PLAZA 5.0)

Cellular respiration > oxidative phosphorylation > NADH dehydrogenase complex > module Q (electron output) > component NQO5 (1):
MBI05_g23323_MAGBIO

Cellular respiration > oxidative phosphorylation > NADH dehydrogenase complex > module Q (electron output) > component NQO9/TYKY (1):
MBI16_g28725_MAGBIO

Identifier: 2.4.1.2
Parent bin: Cellular respiration > oxidative phosphorylation > NADH dehydrogenase complex
Child terms with annotated genes: Cellular respiration > oxidative phosphorylation > NADH dehydrogenase complex > module Q (electron output) > component NQO5 (1); Cellular respiration > oxidative phosphorylation > NADH dehydrogenase complex > module Q (electron output) > component NQO9/TYKY (1)
